EMBL GEMs Algoriphagus marincola DSM 16067: Amino acids and related molecules
Organism: Algoriphagus marincola DSM 16067
15 reactions and 10 genes.
The model file names no subsystems; reactions are grouped by the subsystem or pathway that their identifiers have in BiGG, VMH, KEGG or MetaCyc, so a group may be only a fragment of its pathway.

1. Tetrahydrodipicolinate acetyltransferase, EC 2.3.1.-, 2.3.1.89
   Acetyl-CoA + H2O + 2,3,4,5-Tetrahydrodipicolinate => CoA + N Acetyl L 2 amino 6 oxopimelate  (cytosol)
   Genes: WP_026948035.1

2. Acetyl L L diaminopimelate aminotransferase
   L-Glutamate + N Acetyl L 2 amino 6 oxopimelate => 2-Oxoglutarate + N6 Acetyl LL 2 6 diaminopimelate  (cytosol)

3. N6 acetyl LL 2 6 diaminoheptanedioate amidohydrolase
   H2O + N6 Acetyl LL 2 6 diaminopimelate <=> LL-2,6-Diaminoheptanedioate + Acetate  (cytosol)
   Genes: WP_035483785.1

4. Arginase, EC 3.5.3.1
   L-Arginine + H2O => Urea + L Ornithine  (cytosol)
   Genes: WP_026945844.1

5. Ornithine transacetylase, EC 2.3.1.35
   N2-Acetyl-L-ornithine + L-Glutamate <=> N-Acetyl-L-glutamate + L Ornithine  (cytosol)

6. Dihydroxy acid dehydratase  2 3 dihydroxy 3 methylpentanoate
   (R)-2,3-Dihydroxy-3-methylpentanoate => H2O + R 2 Oxo 3 methylpentanoate  (cytosol)
   Genes: WP_026947858.1

7. Isoleucine dehydrogenase, EC 1.4.1.20, 1.4.1.9
   H2O + L-Isoleucine + NAD+ <=> H+ + NADH + Ammonium + R 2 Oxo 3 methylpentanoate  (cytosol)
   Genes: WP_026947614.1

8. Gamma glutamyltransferase, EC 3.4.19, 3.4.19.13
   Reduced glutathione + H2O <=> Cys-Gly + L-Glutamate  (extracellular space)
   Genes: WP_026946571.1

9. Imidazole glycerol 3 phosphate synthase, EC 2.4.2.-, 4.1.3.-, 4.3.2.
   L-Glutamine + 5-[(5-phospho-1-deoxyribulos-1-ylamino)methylideneamino]-1-(5-phosphoribosyl)imidazole-4-carboxamide => 5-Amino-1-(5-Phospho-D-ribosyl)imidazole-4-carboxamide + D-erythro-1-(Imidazol-4-yl)glycerol 3-phosphate + L-Glutamate + 2 H+  (cytosol)
   Genes: WP_026944838.1

10. Histidinol phosphate transaminase, EC 2.6.1.9
   L-Glutamate + 3-(Imidazol-4-yl)-2-oxopropyl phosphate => 2-Oxoglutarate + H+ + L-Histidinol phosphate  (cytosol)
   Genes: WP_026945091.1

11. Methylmalonate semialdehyde dehydrogenase  acylating
   CoA + NAD+ + S Methylmalonate semialdehyde => CO2 + NADH + Propanoyl-CoA  (cytosol)

12. O succinylhomoserine lyase  methanethiol, EC 4.2.99.9
   O-Succinyl-L-homoserine + Methanethiol => H+ + L-Methionine + Succinate  (cytosol)

13. L methionine S oxide reductase  H2O2
   Hydrogen peroxide + L-Methionine => H2O + L Methionine S oxide  (cytosol)
   Genes: WP_081701363.1

14. L methionine S oxide reductase  trdrd, EC 1.8.4.13, 1.8.4.14
   Reduced thioredoxin + L Methionine S oxide => H2O + L-Methionine + Oxidized thioredoxin  (cytosol)
   Genes: WP_081701363.1

15. Tryptophanase  L cysteine, EC 4.4.1.1, 4.4.1.28, 4.4.1.8
   L-Cysteine + H2O => H+ + Hydrogen sulfide + Ammonium + Pyruvate  (cytosol)
   Genes: WP_026945326.1

Genes: WP_035483785.1, WP_026948035.1, WP_026945844.1, WP_026947858.1, WP_026946571.1, WP_026945091.1, WP_026944838.1, WP_026947614.1, WP_081701363.1, WP_026945326.1